Pathway: Caffeine metabolism - Penicillium oxalicum
KEGG pathway pou00232
Organism: Penicillium oxalicum (Eukaryotes > Fungi > Ascomycetes > Eurotiomycetes)
Genes are placed on KEGG's reference pathway by orthology. The organism may not use every step.
Only part of this genome's gene assignments is listed here.
Class: Metabolism > Biosynthesis of other secondary metabolites

[Reactions]
* 1-Methylxanthine => 1-Methyluric acid. 1-Methylxanthine + H2O + Oxygen <=> 1-Methyluric acid + Hydrogen peroxide (R07942, EC 1.17.3.2). Catalysed by xanthine dehydrogenase/oxidase: POX_a01537.
* 1,3,7-Trimethyluric acid => 3,6,8-Trimethylallantoin. 1,3,7-Trimethyluric acid + Oxygen + 2 H2O <=> 3,6,8-Trimethylallantoin + CO2 + Hydrogen peroxide (R07981, EC 1.7.3.3). Catalysed by urate oxidase: POX_f07967.
* 1,7-Dimethylxanthine => 1,7-Dimethyluric acid. 1,7-Dimethylxanthine + Oxygen + H2O <=> 1,7-Dimethyluric acid + Hydrogen peroxide (R07977, EC 1.17.3.2). Catalysed by xanthine dehydrogenase/oxidase: POX_a01537.
* Theobromine => 3,7-Dimethyluric acid. Theobromine + H2O + Oxygen <=> 3,7-Dimethyluric acid + Hydrogen peroxide (R07978, EC 1.17.3.2). Catalysed by xanthine dehydrogenase/oxidase: POX_a01537.
* 7-Methylxanthine => 7-Methyluric acid. 7-Methylxanthine + Oxygen + H2O <=> 7-Methyluric acid + Hydrogen peroxide (R07979, EC 1.17.3.2). Catalysed by xanthine dehydrogenase/oxidase: POX_a01537.
